glutamate removal from folates

Organism: Zea mays B97
Source: MaizeGDB_E2P2_B97 E2P2 pathway table (computationally predicted pathway/genome database)

Identifier: PWY-2161B
Pathway class: Folate Biosynthesis
Evidence in the reference record: computational

Summary (from the reference record of this pathway):
General Background Folates are required in a variety of reactions (known as one-carbon metabolism) in both bacterial and mammalian tissues, where they act as carriers of one-carbon units in various oxidation states. These one-carbon units are utilized in the biosynthesis of various cellular components, including glycine, methionine, formylmethionine, thymidylate, pantothenate and purine nucleotides. During folate biosynthesis the enzyme EC 6.3.2.12, dihydrofolate synthase, adds an L-glutamate residue to 7,8-dihydropteroate, resulting in 7,8-dihydrofolate monoglutamate, also known as H2PteGlu1. This molecule in turn is reduced by dihydrofolate reductase to tetrahydropteroyl mono-L-glutamate (tetrahydrofolate, H4PteGlu1, or THF) (see superpathway of tetrahydrofolate biosynthesis and salvage). THF can then be converted to several other folate molecules [PMID 11501996] (see folate transformations I). However, most folate molecules are further modified in cells by successive additions of L-glutamate residues, forming folate polyglutamates (or folylpoly-γ-glutamates) (see folate polyglutamylation). Most of the glutamate residues are added by γ-carboxy-linked polyglutamylation via an amide linkage to the γ-carboxylate group of the folate or folate derivative. Since these isopeptide bonds are different from the more common α-carboxyl-linked amide bonds, they are not hydrolyzed by most peptidases or proteases. About This Pathway As vertebrates are not able to synthesize folate in vivo, they are absolutely dependent on nutritional sources, making folate a vitamin. Food folates exist mainly as the polyglutamylated forms N5-methyl-tetrahydrofolate (N5-methyl-H4PteGlun) and N10-formyl-tetrahydrofolate (N10-formyl-H4PteGlun) [PMID 405403]. In animals, during the absorption of food folates, which are usually polyglutamylated, the folate derivatives are hydrolyzed to a mono-glutamate level prior to transport by the enzyme EC 3.4.19.9, γ-glutamyl hydrolase. The monoglutamylated forms are then metabolized within the enterocyte into N5-methyl-tetrahydropteroyl mono-L-glutamate. This monoglutamyl folate coenzyme is the plasma form of the vitamin [PMID 13906633, 2736319], and is transported to peripheral tissues where it is demethylated by the vitamin B12-dependent EC 2.1.1.13, methionine synthase, to monoglutamyl tetrahydrofolate (H4PteGlu1). γ-Glutamyl hydrolases were characterized from multiple sources, and exhibit either endo- or exopeptidase activity, depending on the organism and tissue of origin [PMID 6547136]. In mammals they are often lysosomal with an acidic pH optimum [PMID 2174100]. The enzyme is often sulfhydryl and zinc dependent [PMID 2867095, 2341911], may be heavily glycosylated [PMID 1150668, 8343522], and has molecular mass between 50 and 150 kDa.

Steps:
1. a tetrahydrofolate + n-1 H2O => 5,6,7,8-tetrahydrofolate + n-1 L-glutamate (EC 3.4.19.9; RXN-3741)
   enzyme: folate gamma-glutamyl hydrolase, encoded by Zm00018ab278700, Zm00018ab370780

Genes (2): Zm00018ab278700, Zm00018ab370780
